Peptidoglycan recycling in Jhaorihella thermophila

Class: Cell wall biogenesis. Proteins placed by automatic annotation (unreviewed entries).

Member: anhydro-N-acetylmuramic acid kinase (EC 2.7.1.170). Genes: anmK (SAMN05421751_108152, A0A1H5WNP5)
  1,6-anhydro-N-acetyl-beta-muramate + ATP + H2O = N-acetyl-D-muramate 6-phosphate + ADP + H(+) [RHEA:24952]
